MapMan bin: Solute transport > carrier-mediated transport > MFS superfamily > phosphate transporter (PHT1)
Species: Chenopodium quinoa
Database: MapMan bin assignment (MapMan store resource 546)
Identifier: 24.2.2.6
Parent bin: Solute transport > carrier-mediated transport > MFS superfamily

Genes assigned to this bin (33):
aur62002123-ra, aur62002124-ra, aur62002126-ra, aur62002127-ra, aur62002128-ra, aur62002129-ra, aur62002130-ra, aur62002131-ra, aur62011877-ra, aur62015263-ra, aur62015579-ra, aur62015580-ra, aur62015581-ra, aur62015582-ra, aur62015583-ra, aur62015584-ra, aur62018064-ra, aur62018065-ra, aur62024099-ra, aur62024720-ra, aur62027991-ra, aur62027993-ra, aur62028242-ra, aur62028243-ra, aur62028244-ra,
aur62028245-ra, aur62028246-ra, aur62028247-ra, aur62028248-ra, aur62034833-ra, aur62035167-ra, aur62044589-ra, aur62044590-ra
